Clusters of the STRING functional association network
Organism: Ornithorhynchus anatinus
Each line gives the genes, then the name.

HIF1AN, EGLN1, F7DBL5_ORNAN, EGLN3, F7B9S8_ORNAN, EGLN2, K7ED77_ORNAN -> Hypoxia-inducible factor-1, and Peptidyl-proline 4-dioxygenase activity
F7BKX5_ORNAN, SIM1, F6ZVN1_ORNAN, F7E0C4_ORNAN, F7DNC1_ORNAN, F6YLI7_ORNAN, F7EZK7_ORNAN, AIPL1, ARNT2, K7EF80_ORNAN -> Aryl hydrocarbon receptor signalling
F7E0C4_ORNAN, F6YLI7_ORNAN, F7EZK7_ORNAN, ARNT2, K7EF80_ORNAN -> Aryl hydrocarbon receptor complex
ARNTL, F6YLN0_ORNAN, NPAS2, PER2, BHLHE40, CLOCK, CRY2, CRY1, F6PG30_ORNAN, F6RJ77_ORNAN, F6TNP0_ORNAN, CSNK1D, F6TAV2_ORNAN, TTBK2, F6T387_ORNAN, RORB, FBXL3, RORA, TTBK1, F6UHE8_ORNAN, F6ZGC8_ORNAN, F6Y3M1_ORNAN, K7ECJ9_ORNAN, K7EGA7_ORNAN, K7EGW6_ORNAN, K7EI45_ORNAN -> Mixed, incl. CLOCK-BMAL transcription complex, and Circadian rhythm
ARNTL, NPAS2, PER2, BHLHE40, CLOCK, CRY2, CRY1, F6RJ77_ORNAN, F6TNP0_ORNAN, CSNK1D, F6TAV2_ORNAN, F6T387_ORNAN, RORB, FBXL3, RORA, F6ZGC8_ORNAN, K7EGA7_ORNAN, K7EI45_ORNAN -> CLOCK-BMAL transcription complex, and Circadian rhythm
ARNTL, NPAS2, PER2, CLOCK, CRY2, CRY1, F6RJ77_ORNAN, CSNK1D, F6TAV2_ORNAN, F6T387_ORNAN, FBXL3, F6ZGC8_ORNAN, K7EI45_ORNAN -> CLOCK-BMAL transcription complex, and DNA photolyase
ARNTL, NPAS2, PER2, CRY2, CRY1, CSNK1D, FBXL3, K7EI45_ORNAN -> Regulation of glucocorticoid receptor signaling pathway, and Circadian rhythm
F6PG30_ORNAN, TTBK2, TTBK1, F6UHE8_ORNAN, F6Y3M1_ORNAN, K7ECJ9_ORNAN -> Regulation of microtubule binding, and Tau protein binding
F7GDU7_ORNAN, ESRRG, PPARGC1B, NRF1, SYPL1, ESRRB, K7ECW1_ORNAN -> Mixed, incl. Nuclear steroid receptor activity, and Positive regulation of alkaline phosphatase activity
BANP, PML, RARB, F7E1E2_ORNAN, K7E9R3_ORNAN -> Retinoic acid receptor signaling pathway, and Nuclear body protein Sp140, bromodomain
MAB21L2, NR2F2, NR2F6, BCL11A, BCL11B -> Mixed, incl. Post-embryonic camera-type eye development, and Negative regulation of neuron maturation
KLF12, KLF8, FHL3, F6TW92_ORNAN, KLF6, CEBPD, KLF5, KLF7, LOC100073840, KLF3, F7AU86_ORNAN -> Mostly uncharacterized, incl. Skeletal muscle satellite cell activation, and Negative regulation of insulin secretion involved in cellular response to glucose stimulus
KLF12, F6TW92_ORNAN, KLF6, KLF5, KLF7 -> Negative regulation of insulin secretion involved in cellular response to glucose stimulus, and Zinc finger C2H2 superfamily
GREB1, GREB1L, F6PGY5_ORNAN, F7FBV2_ORNAN, F7GE06_ORNAN, K7ECH9_ORNAN -> GREB1 N-terminal region
ONECUT2, FAM214A, CPEB4, HNF4A, F6PUY7_ORNAN, F6PRT9_ORNAN, ONECUT1, F7D1F6_ORNAN, WDR72, HNF1A, ONECUT3, F6UFS9_ORNAN -> Mixed, incl. Regulation of beta-cell development, and Positive regulation of cellular respiration
HNF4A, F6PUY7_ORNAN, F6PRT9_ORNAN, F7D1F6_ORNAN, HNF1A -> Hepatocyte nuclear factor 1, and Exocrine pancreas development
FAM214A, ONECUT1, WDR72, ONECUT3, F6UFS9_ORNAN -> Mixed, incl. The CUT domain is a DNA-binding domain often found in combination with a downstream homeodomain., and Positive regulation of cellular respiration
F6PLL6_ORNAN, RBM34, F6SF03_ORNAN, DDX31, DDX27, DDX52, DDX24 -> ATP-dependent RNA helicase DEAD-box, conserved site, and RNA helicase, DEAD-box type, Q motif
CTBP1, F7E7T6_ORNAN, CTBP2, TBX15, HES6, F6Q8P8_ORNAN, F7G0E2_ORNAN, EN2, IMPACT, F6QW77_ORNAN, MECOM, TLE2, HEYL, F7FD37_ORNAN, LCOR, F7D3V3_ORNAN, F6UK41_ORNAN, HES2, F7ECQ9_ORNAN, F7GDF2_ORNAN, F7EBT7_ORNAN, F7ES72_ORNAN, TLE3, HEY2, K7EA32_ORNAN, K7EBZ3_ORNAN, K7EEE4_ORNAN -> Mixed, incl. Repression of WNT target genes, and Hairy Orange
F7E7T6_ORNAN, HES6, F6Q8P8_ORNAN, F7G0E2_ORNAN, EN2, TLE2, HEYL, F7FD37_ORNAN, F6UK41_ORNAN, HES2, F7ECQ9_ORNAN, F7GDF2_ORNAN, F7EBT7_ORNAN, F7ES72_ORNAN, TLE3, HEY2, K7EA32_ORNAN, K7EEE4_ORNAN -> Repression of WNT target genes, and Hairy Orange
F6Q8P8_ORNAN, F7G0E2_ORNAN, TLE2, F6UK41_ORNAN, F7ECQ9_ORNAN, F7GDF2_ORNAN, F7EBT7_ORNAN, F7ES72_ORNAN, TLE3, K7EA32_ORNAN, K7EEE4_ORNAN -> Repression of WNT target genes
F6Q8P8_ORNAN, F6UK41_ORNAN, F7ECQ9_ORNAN, F7GDF2_ORNAN, K7EEE4_ORNAN -> Repression of WNT target genes, and Groucho/TLE N-terminal Q-rich domain
F7E7T6_ORNAN, HES6, HEYL, F7FD37_ORNAN, HES2, HEY2 -> Hairy Orange, and Orange domain
CTBP1, CTBP2, IMPACT, F6QW77_ORNAN, MECOM, K7EBZ3_ORNAN -> Response to benomyl, and C-terminal binding protein
TRIP11, NHS, GPR25, MIB1, HARBI1, ZBTB14, GIN1, PLAG1, GPR27, F6QN33_ORNAN, PTCHD4, ADNP, F6PH02_ORNAN, FICD, ZMYM2, F6UPB1_ORNAN, F6TAU0_ORNAN, F6TAR3_ORNAN, PTCHD1, QRICH1, RAG1, RAG2, ZIC5, PTGR2, DOCK11, PGBD5, ZIC3, GPR85, F7G7U3_ORNAN, TMEM232, K7EA83_ORNAN, K7EFT3_ORNAN -> Mixed, incl. Metallochaperone-like domain, and Short-term memory
TRIP11, NHS, MIB1, HARBI1, ZBTB14, GIN1, ADNP, F6PH02_ORNAN, ZMYM2, F6UPB1_ORNAN, F6TAU0_ORNAN, F6TAR3_ORNAN, QRICH1, PTGR2, PGBD5, F7G7U3_ORNAN, K7EA83_ORNAN -> Mixed, incl. Metallochaperone-like domain, and Mind bomb, SH3 repeat domain
TRIP11, NHS, MIB1, ZBTB14, ADNP, F6PH02_ORNAN, F6UPB1_ORNAN, F6TAU0_ORNAN, F6TAR3_ORNAN, QRICH1, F7G7U3_ORNAN, K7EA83_ORNAN -> Mixed, incl. Metallochaperone-like domain, and Mind bomb, SH3 repeat domain
F6UPB1_ORNAN, F6TAU0_ORNAN, F6TAR3_ORNAN, F7G7U3_ORNAN, K7EA83_ORNAN -> Metallochaperone-like domain, and Domain of unknown function (DUF3504)
HARBI1, GIN1, ZMYM2, PTGR2, PGBD5 -> Mixed, incl. DNA integration, and Zinc finger, MYM-type
GPR25, GPR27, F6QN33_ORNAN, FICD, PTCHD1, RAG1, RAG2, ZIC5, ZIC3, GPR85, TMEM232 -> Mixed, incl. DNA recombinase complex, and Inhibitory chemical synaptic transmission
GPR27, FICD, RAG1, RAG2, TMEM232 -> DNA recombinase complex, and Protein adenylylation
OFD1, F6ZL07_ORNAN, CKAP5, F7A9I3_ORNAN, CEP192, F6VGB2_ORNAN, F7BWZ8_ORNAN, TACC1, F7G8J0_ORNAN, F6TLH6_ORNAN, BORA, F7FLG8_ORNAN, SDCCAG8, CEP57, F6S486_ORNAN, CEP135, F7EDZ0_ORNAN, PLK2, F6VGS2_ORNAN, F6PS46_ORNAN, F6QKE3_ORNAN, CENPJ, F6PMJ4_ORNAN, F6QET0_ORNAN, AKAP9, F7FQP9_ORNAN, F7EK61_ORNAN, F7EII9_ORNAN, F7F715_ORNAN, F6ZUT8_ORNAN, F7EYI9_ORNAN, PLK3-2, CEP120, F6ZIL4_ORNAN, PCM1, CEP131, K7E6L6_ORNAN, SASS6, K7E8W2_ORNAN, K7EA55_ORNAN, K7EAE9_ORNAN, K7EAH5_ORNAN, K7EC69_ORNAN, STIL, K7ECL2_ORNAN, CEP63, CDK5RAP2, K7EEH6_ORNAN, K7EFQ2_ORNAN -> Mixed, incl. Centrosome cycle, and TACC family
OFD1, F6ZL07_ORNAN, F7A9I3_ORNAN, CEP192, F6VGB2_ORNAN, F7BWZ8_ORNAN, F6TLH6_ORNAN, BORA, F7FLG8_ORNAN, SDCCAG8, CEP57, CEP135, F7EDZ0_ORNAN, PLK2, F6VGS2_ORNAN, F6PS46_ORNAN, F6QKE3_ORNAN, CENPJ, F6PMJ4_ORNAN, F6QET0_ORNAN, AKAP9, F7FQP9_ORNAN, F7EK61_ORNAN, F7F715_ORNAN, F7EYI9_ORNAN, PLK3-2, PCM1, CEP131, SASS6, K7EA55_ORNAN, K7EAH5_ORNAN, K7EC69_ORNAN, STIL, CEP63, CDK5RAP2, K7EEH6_ORNAN -> Mixed, incl. Protein localization to centrosome, and Centriole replication
F6ZL07_ORNAN, F7A9I3_ORNAN, CEP192, F6VGB2_ORNAN, BORA, SDCCAG8, CEP57, CEP135, F7EDZ0_ORNAN, PLK2, CENPJ, F6PMJ4_ORNAN, F6QET0_ORNAN, F7FQP9_ORNAN, F7F715_ORNAN, F7EYI9_ORNAN, PLK3-2, SASS6, K7EA55_ORNAN, K7EC69_ORNAN, STIL, CEP63, CDK5RAP2, K7EEH6_ORNAN -> Mixed, incl. Procentriole replication complex, and Centriole replication
F7A9I3_ORNAN, F6VGB2_ORNAN, CENPJ, F6PMJ4_ORNAN, F6QET0_ORNAN, F7FQP9_ORNAN, SASS6, K7EC69_ORNAN, STIL, CEP63 -> Positive regulation of centriole replication, and Nutrient reservoir activity
F7A9I3_ORNAN, CENPJ, F7FQP9_ORNAN, SASS6, STIL -> SCL-interrupting locus protein N-terminus, and Deuterosome
F6ZL07_ORNAN, CEP192, BORA, SDCCAG8, CEP57, CEP135, PLK2, F7EYI9_ORNAN, PLK3-2, K7EA55_ORNAN, K7EEH6_ORNAN -> Mixed, incl. Centrosome-templated microtubule nucleation, and Centrosome localisation domain of Cep57
BORA, SDCCAG8, CEP135, PLK2, PLK3-2 -> Mixed, incl. First polo-box domain, and Positive regulation of non-motile cilium assembly
OFD1, F7BWZ8_ORNAN, F6TLH6_ORNAN, F7FLG8_ORNAN, F6VGS2_ORNAN, F6QKE3_ORNAN, AKAP9, F7EK61_ORNAN, PCM1, K7EAH5_ORNAN -> Intraciliary transport involved in cilium assembly, and cis-Golgi network
OFD1, F7BWZ8_ORNAN, F6TLH6_ORNAN, F7FLG8_ORNAN, PCM1 -> Pericentriolar material 1 protein, and Interkinetic nuclear migration
